TCA cycle, glyoxylate bypass in Spiractinospora alimapuensis VN6-2

Genome GCF_018437505.1 (Actinomycetota); 2 of 2 orthologous groups present.

- AceA, Isocitrate lyase (COG2224; EC 4.1.3.1): J4H86_RS04100 (WP_236542176.1, 431 aa)
- AceB, Malate synthase (COG2225; EC 2.3.3.9): J4H86_RS07820 (WP_236542838.1, 533 aa)
